Purine salvage in Hydrogenobacter thermophilus TK-6

Genome GCF_000164905.1 (Aquificota); 2 of 5 orthologous groups present.

- XapA, Purine nucleoside phosphorylase (COG0005; EC 2.4.2.1): HYDTH_RS09590 (WP_012964536.1, 277 aa)
- HptA, Hypoxanthine-guanine phosphoribosyltransferase (COG0634; EC 2.4.2.8): HYDTH_RS01790 (WP_012963003.1, 179 aa)
Not found in this genome: DeoD (COG0813), Apt (COG0503), Hpt1 (COG2236)
